PHAs Metabolism in Paracoccus solventivorans DSM 6637
Subsystem of EMBL GEMs Paracoccus solventivorans DSM 6637, a genome-scale metabolic model of Paracoccus solventivorans DSM 6637. It holds 14 reactions and 1 gene.
The model file names no subsystems; reactions are grouped by the subsystem or pathway that their identifiers have in BiGG, VMH, KEGG or MetaCyc, so a group may be only a fragment of its pathway.

1. DPHAPC100
   CoA + C10:0-Medium-chain length Polyhydroxyalkanoate. -> (R)-Hydroxydecanoyl-CoA + Medium-chain length Polyhydroxyalkanoate growing.  (cytosol)

2. PHAPC100
   (R)-Hydroxydecanoyl-CoA + Medium-chain length Polyhydroxyalkanoate growing. -> CoA + C10:0-Medium-chain length Polyhydroxyalkanoate.  (cytosol)
   Genes: WP_084732068.1

3. PHAPC120
   (R)-3-Hydroxydodecanoyl-CoA + Medium-chain length Polyhydroxyalkanoate growing. -> CoA + C12:0-Medium-chain length Polyhydroxyalkanoate.  (cytosol)
   Genes: WP_084732068.1

4. DPHAPC120
   CoA + C12:0-Medium-chain length Polyhydroxyalkanoate. -> (R)-3-Hydroxydodecanoyl-CoA + Medium-chain length Polyhydroxyalkanoate growing.  (cytosol)

5. PHAPC121
   (R)-Hydroxydodecanoyl-5-en-CoA + Medium-chain length Polyhydroxyalkanoate growing. -> CoA + C12:1-Medium-chain length Polyhydroxyalkanoate.  (cytosol)
   Genes: WP_084732068.1

6. DPHAPC121
   CoA + C12:1-Medium-chain length Polyhydroxyalkanoate. -> (R)-Hydroxydodecanoyl-5-en-CoA + Medium-chain length Polyhydroxyalkanoate growing.  (cytosol)

7. PHAPC140
   (R)-3-hydroxytetradecanoyl-coa + Medium-chain length Polyhydroxyalkanoate growing. -> CoA + C14:0-Medium-chain length Polyhydroxyalkanoate.  (cytosol)
   Genes: WP_084732068.1

8. DPHAPC140
   CoA + C14:0-Medium-chain length Polyhydroxyalkanoate. -> (R)-3-hydroxytetradecanoyl-coa + Medium-chain length Polyhydroxyalkanoate growing.  (cytosol)

9. PHAPC141
   (R)-3-hydroxy-cis-myristol-7-eoyl-CoA + Medium-chain length Polyhydroxyalkanoate growing. -> CoA + C14:1-Medium-chain length Polyhydroxyalkanoate.  (cytosol)
   Genes: WP_084732068.1

10. DPHAPC141
   CoA + C14:1-Medium-chain length Polyhydroxyalkanoate. -> (R)-3-hydroxy-cis-myristol-7-eoyl-CoA + Medium-chain length Polyhydroxyalkanoate growing.  (cytosol)

11. PHAPC60
   (R)-Hydroxyhexanoyl-CoA + Medium-chain length Polyhydroxyalkanoate growing. -> CoA + C6:0-Medium-chain length Polyhydroxyalkanoate  (cytosol)
   Genes: WP_084732068.1

12. DPHAPC60
   CoA + C6:0-Medium-chain length Polyhydroxyalkanoate -> (R)-Hydroxyhexanoyl-CoA + Medium-chain length Polyhydroxyalkanoate growing.  (cytosol)

13. PHAPC80
   (R)-Hydroxyoctanoyl-CoA + Medium-chain length Polyhydroxyalkanoate growing. -> CoA + C8:0-Medium-chain length Polyhydroxyalkanoate.  (cytosol)
   Genes: WP_084732068.1

14. DPHAPC80
   CoA + C8:0-Medium-chain length Polyhydroxyalkanoate. -> (R)-Hydroxyoctanoyl-CoA + Medium-chain length Polyhydroxyalkanoate growing.  (cytosol)